L-proline biosynthesis in Plasmodium ovale wallikeri

Class: Amino-acid biosynthesis. Proteins placed by automatic annotation (unreviewed entries).

Sub-pathway: L-glutamate 5-semialdehyde from L-ornithine
Step 1 of 1: ornithine aminotransferase (EC 2.6.1.13). Genes: POVWA1_039050 (A0A1A8Z6Z4)
  a 2-oxocarboxylate + L-ornithine = L-glutamate 5-semialdehyde + an L-alpha-amino acid [RHEA:13877]
  L-ornithine + 2-oxoglutarate = L-glutamate 5-semialdehyde + L-glutamate [RHEA:25160]

Sub-pathway: L-proline from L-glutamate 5-semialdehyde
Step 1 of 1: pyrroline-5-carboxylate reductase (EC 1.5.1.2). Genes: POVWA1_035570 (A0A1A8YZT9)
  L-proline + NADP(+) = (S)-1-pyrroline-5-carboxylate + NADPH + 2 H(+) [RHEA:14109]
